Organism: Chenopodium quinoa
Source: MapMan bin assignment (MapMan store resource 546)

Component (2):
aur62023398-ra, aur62013753-ra

Component (2):
aur62011120-ra, aur62013371-ra

MapMan bin: Protein biosynthesis > ribosome biogenesis > large ribosomal subunit (LSU) > LSU processome > pre-60S ribosomal subunit nuclear assembly > ARPF2-ARRS1 assembly complex
Identifier: 17.1.2.2.1.11
Parent bin: Protein biosynthesis > ribosome biogenesis > large ribosomal subunit (LSU) > LSU processome > pre-60S ribosomal subunit nuclear assembly
Child terms with annotated genes: Protein biosynthesis > ribosome biogenesis > large ribosomal subunit (LSU) > LSU processome > pre-60S ribosomal subunit nuclear assembly > ARPF2-ARRS1 assembly complex > component ARPF2 (2); Protein biosynthesis > ribosome biogenesis > large ribosomal subunit (LSU) > LSU processome > pre-60S ribosomal subunit nuclear assembly > ARPF2-ARRS1 assembly complex > component ARRS1 (2)
